Organism: Streptomyces lydicus. Proteins placed by automatic annotation (unreviewed entries).

Sub-pathway: sulfite from sulfate
Step 2 of 3: adenylyl-sulfate kinase (EC 2.7.1.25). Genes: cysC (SL103_25780, A0A1D7VR46)
  adenosine 5'-phosphosulfate + ATP = 3'-phosphoadenylyl sulfate + ADP + H(+) [RHEA:24152]

Pathway: hydrogen sulfide biosynthesis (sulfur metabolism) in Streptomyces lydicus.
